Organism: Dyadobacter sediminis. Proteins placed by automatic annotation (unreviewed entries).

Member: molybdopterin adenylyltransferase (EC 2.7.7.75). Genes: FEM55_08320 (A0A5R9KDM3)
  molybdopterin + ATP + H(+) = adenylyl-molybdopterin + diphosphate [RHEA:31331]
Member: molybdopterin molybdotransferase (EC 2.10.1.1). Genes: FEM55_08305 (A0A5R9KFU7)
  adenylyl-molybdopterin + molybdate = Mo-molybdopterin + AMP + H(+) [RHEA:35047]
Member: GTP 3',8-cyclase (EC 4.1.99.22). Genes: moaA (FEM55_08325, A0A5R9KDY2)
  GTP + AH2 + S-adenosyl-L-methionine = (8S)-3',8-cyclo-7,8-dihydroguanosine 5'-triphosphate + 5'-deoxyadenosine + L-methionine + A + H(+) [RHEA:49576]

Pathway: molybdopterin biosynthesis (cofactor biosynthesis) in Dyadobacter sediminis.
